Ribosome 50S subunit in Candidatus Peregrinibacteria bacterium

Genome GCA_016699145.1 (Other_Bacteria); 30 of 33 orthologous groups present.

- RplA, Ribosomal protein L1 (COG0081): IPG41_07115 (QQR54915.1, 232 aa)
- RplB, Ribosomal protein L2 (COG0090): IPG41_03085 (QQR55512.1, 285 aa)
- RplC, Ribosomal protein L3 (COG0087): IPG41_03070 (QQR55649.1, 195 aa)
- RplD, Ribosomal protein L4 (COG0088): IPG41_03075 (QQR55510.1, 208 aa)
- RplE, Ribosomal protein L5 (COG0094): IPG41_03130 (QQR55521.1, 192 aa)
- RplF, Ribosomal protein L6P/L9E (COG0097): IPG41_03145 (QQR55524.1, 184 aa)
- RplI, Ribosomal protein L9 (COG0359): IPG41_00785 (QQR55099.1, 147 aa)
- RplJ, Ribosomal protein L10 (COG0244): IPG41_06185 (QQR54744.1, 174 aa)
- RplK, Ribosomal protein L11 (COG0080): IPG41_07120 (QQR54916.1, 142 aa)
- RplL, Ribosomal protein L7/L12 (COG0222): IPG41_06190 (QQR54745.1, 130 aa)
- RplM, Ribosomal protein L13 (COG0102): IPG41_03240 (QQR55543.1, 146 aa)
- RplN, Ribosomal protein L14 (COG0093): IPG41_03120 (QQR55519.1, 122 aa)
- RplO, Ribosomal protein L15 (COG0200): IPG41_03160 (QQR55527.1, 149 aa)
- RplP, Ribosomal protein L16/L10AE (COG0197): IPG41_03105 (QQR55516.1, 139 aa)
- RplQ, Ribosomal protein L17 (COG0203): IPG41_03235 (QQR55542.1, 117 aa)
- RplR, Ribosomal protein L18 (COG0256): IPG41_03150 (QQR55525.1, 116 aa)
- RplS, Ribosomal protein L19 (COG0335): IPG41_01030 (QQR55141.1, 186 aa)
- RplT, Ribosomal protein L20 (COG0292): IPG41_04450 (QQR54425.1, 114 aa)
- RplU, Ribosomal protein L21 (COG0261): IPG41_00185 (QQR54986.1, 149 aa)
- RplV, Ribosomal protein L22 (COG0091): IPG41_03095 (QQR55514.1, 126 aa)
- RplW, Ribosomal protein L23 (COG0089): IPG41_03080 (QQR55511.1, 108 aa)
- RplX, Ribosomal protein L24 (COG0198): IPG41_03125 (QQR55520.1, 101 aa)
- RplY, Ribosomal protein L25 (general stress protein Ctc) (COG1825): IPG41_01715 (QQR55257.1, 221 aa)
- RpmA, Ribosomal protein L27 (COG0211): IPG41_00490 (QQR55044.1, 92 aa)
- RpmB, Ribosomal protein L28 (COG0227): IPG41_03855 (QQR54313.1, 83 aa)
- RpmC, Ribosomal protein L29 (COG0255): IPG41_03110 (QQR55517.1, 54 aa)
- RpmE, Ribosomal protein L31 (COG0254): IPG41_01375 (QQR55195.1, 105 aa)
- RpmH, Ribosomal protein L34 (COG0230): IPG41_02675 (QQR55435.1, 50 aa)
- RpmI, Ribosomal protein L35 (COG0291): IPG41_04455 (QQR54426.1, 70 aa)
- RpmJ, Ribosomal protein L36 (COG0257): IPG41_03210 (QQR55537.1, 37 aa)
Not found in this genome: RpmD (COG1841), RpmF (COG0333), RpmG (COG0267)
